Organism: Drosophila melanogaster
EC: 3.6.1.52

Reactions catalysed
Bisdiphosphoinositol tetrakisphosphate + Water => 5-Diphosphoinositol pentakisphosphate + Phosphate
5-Diphosphoinositol pentakisphosphate + Water => Myo-inositol hexakisphosphate + Phosphate

Enzyme or complex: Diphosphoinositol polyphosphate phosphohydrolase 1 (Aps, isoform A, Aps, UniProt Q7JVG2)